Cell wall polysaccharide biosynthesis in Pseudonocardia sediminis

Class: Cell wall biogenesis. Proteins placed by automatic annotation (unreviewed entries).

Other members. Genes: EV383_0175 (A0A4Q7UQN0)
